Pathway: Vitamin B6 metabolism - Caenorhabditis briggsae (nematode)
KEGG pathway cbr00750
Organism: Caenorhabditis briggsae (nematode) (Eukaryotes > Animals > other Ecdysozoa > Nematodes)
Projected from a reference pathway through KEGG orthologs, so not all of it need apply to this organism.
Class: Metabolism > Metabolism of cofactors and vitamins

## Reactions
  2-Oxo-3-hydroxy-4-phosphobutanoate <=> O-Phospho-4-hydroxy-L-threonine. O-Phospho-4-hydroxy-L-threonine + 2-Oxoglutarate <=> 2-Oxo-3-hydroxy-4-phosphobutanoate + L-Glutamate (R05085, EC 2.6.1.52). Catalysed by phosphoserine aminotransferase: CBG_22021.
  Pyridoxine phosphate => Pyridoxal phosphate. Pyridoxine phosphate + Oxygen <=> Hydrogen peroxide + Pyridoxal phosphate (R00278, EC 1.4.3.5). Catalysed by pyridoxamine 5'-phosphate oxidase: CBG_14267, CBG_16488.
  Pyridoxal => Pyridoxal phosphate. ATP + Pyridoxal <=> ADP + Pyridoxal phosphate (R00174, EC 2.7.1.35). Catalysed by pyridoxine kinase: CBG_03945.
  Pyridoxal => 4-Pyridoxate. Pyridoxal + Oxygen + H2O <=> 4-Pyridoxate + Hydrogen peroxide (R01709, EC 1.2.3.1). Catalysed by aldehyde oxidase: CBG_19218, CBG_19219.
  Pyridoxine <=> Pyridoxal. Pyridoxine + Oxygen <=> Pyridoxal + Hydrogen peroxide (R01711, EC 1.4.3.5). Catalysed by pyridoxamine 5'-phosphate oxidase: CBG_14267, CBG_16488.
  Pyridoxine => Pyridoxine phosphate. ATP + Pyridoxine <=> ADP + Pyridoxine phosphate (R01909, EC 2.7.1.35). Catalysed by pyridoxine kinase: CBG_03945.
  Pyridoxamine phosphate => Pyridoxal phosphate. Pyridoxamine phosphate + H2O + Oxygen <=> Pyridoxal phosphate + Ammonia + Hydrogen peroxide (R00277, EC 1.4.3.5). Catalysed by pyridoxamine 5'-phosphate oxidase: CBG_14267, CBG_16488.
  Pyridoxamine <=> Pyridoxal. Pyridoxamine + H2O + Oxygen <=> Pyridoxal + Ammonia + Hydrogen peroxide (R01710, EC 1.4.3.5). Catalysed by pyridoxamine 5'-phosphate oxidase: CBG_14267, CBG_16488.
  Pyridoxamine => Pyridoxamine phosphate. ATP + Pyridoxamine <=> ADP + Pyridoxamine phosphate (R02493, EC 2.7.1.35). Catalysed by pyridoxine kinase: CBG_03945.

## Compounds on the reference map, across all species
Pyridoxal phosphate; L-Glutamine; D-Ribose 5-phosphate; D-Glyceraldehyde 3-phosphate; Succinate semialdehyde; Pyridoxal; Glycolaldehyde; D-Erythrose 4-phosphate; Pyridoxine; Pyridoxamine; Pyridoxine phosphate; Pyridoxamine phosphate; 4-Pyridoxate; 4-Pyridoxolactone; 2-(Acetamidomethylene)succinate; 3-Hydroxy-2-methylpyridine-5-carboxylate; 4-Phospho-D-erythronate; 2-(Hydroxymethyl)-4-oxobutanoate; 3-Hydroxy-2-methylpyridine-4,5-dicarboxylate; 2-(Hydroxymethyl)-3-(acetamidomethylene)succinate; 3-Hydroxy-4-hydroxymethyl-2-methylpyridine-5-carboxylate; 2-Methyl-3-hydroxy-5-formylpyridine-4-carboxylate; Isopyridoxal; 5-Pyridoxolactone; 2-Oxo-3-hydroxy-4-phosphobutanoate; O-Phospho-4-hydroxy-L-threonine; 4-Hydroxy-L-threonine; 2-Amino-3-oxo-4-phosphonooxybutyrate; 3-Amino-2-oxopropyl phosphate

## Related pathways
  Glycolysis / Gluconeogenesis; Pentose phosphate pathway; Glyoxylate and dicarboxylate metabolism; Butanoate metabolism; Thiamine metabolism
